FMN biosynthesis in Nonomuraea longispora

Class: Cofactor biosynthesis. Proteins placed by automatic annotation (unreviewed entries).

Sub-pathway: FMN from riboflavin (ATP route)
Step 1 of 1: riboflavin kinase (EC 2.7.1.26); FAD synthase (EC 2.7.7.2). Genes: E1267_20990 (A0A4R4NC98)
  riboflavin + ATP = FMN + ADP + H(+) [RHEA:14357]
  FMN + ATP + H(+) = FAD + diphosphate [RHEA:17237]
